One subsystem of AGORA2 Enterobacter mori LMG 25706, a genome-scale metabolic model of Enterobacter mori LMG 25706, version 2.01: 6 reactions and 4 genes.

1. L-ascorbate 6-phosphate lactonase, EC 3.1.1.-
   L-ascorbate-6-phosphate + H2O -> 3-keto-L-gulonate-6-phosphate + H+  (cytosol)
   Genes: ENTMO_RS0104000
   MetaNetX MNXR68413

2. galactarate dehydratase, EC 4.2.1.42
   D-Galactarate -> 5-Dehydro-4-deoxy-D-glucarate + H2O  (cytosol)
   Genes: ENTMO_RS0121235
   MetaNetX MNXR2498

3. 5-dehydro-4-deoxyglucarate aldolase, EC 4.1.2.20
   5-Dehydro-4-deoxy-D-glucarate -> 2-Hydroxy-3-oxopropanoate + Pyruvate  (cytosol)
   Genes: ENTMO_RS0121225
   MetaNetX MNXR2674

4. 2-dehydro-3-deoxyglucarate aldolase (EC 4.1.2.20)
   2-Hydroxy-3-oxopropanoate + Pyruvate <-> 2-Dehydro-3-deoxy-D-glucarate  (cytosol)
   Genes: ENTMO_RS0121225
   MetaNetX MNXR6097

5. glucarate dehydratase, EC 4.2.1.40
   D-glucarate(2-) -> 5-Dehydro-4-deoxy-D-glucarate + H2O  (cytosol)
   Genes: ENTMO_RS0119305
   MetaNetX MNXR2675

6. D-glucarate hydro-lyase, EC 4.2.1.40
   D-glucarate(2-) -> 2-Dehydro-3-deoxy-D-glucarate + H2O  (cytosol)
   Genes: ENTMO_RS0119305
   MetaNetX MNXR17798

Genes: ENTMO_RS0121225, ENTMO_RS0104000, ENTMO_RS0121235, ENTMO_RS0119305

Subsystem: Ascorbate and aldarate metabolism